MapMan bin: Photosynthesis > photophosphorylation > cytochrome b6/f complex > assembly > CCB cytochrome b6 maturation system (system IV) > assembly factor (CCB3)
Species: Oryza alta
Database: MapMan bin assignment (PLAZA 5.0)
Identifier: 1.1.2.9.1.3
Parent bin: Photosynthesis > photophosphorylation > cytochrome b6/f complex > assembly > CCB cytochrome b6 maturation system (system IV)

Genes assigned to this bin (2):
- GWHGAZTO007106
- GWHGAZTO059419
